A KEGG organism pathway
Organism: Pectobacterium odoriferum (Prokaryotes > Bacteria > Enterobacteria > Pectobacterium)
Projected from a reference pathway through KEGG orthologs, so not all of it need apply to this organism.

Reactions:
* L-Aspartate => 4-Phospho-L-aspartate. ATP + L-Aspartate <=> ADP + 4-Phospho-L-aspartate (R00480, EC 2.7.2.4). Catalysed by aspartate kinase: BCS7_18780; bifunctional aspartokinase / homoserine dehydrogenase 1: thrA (BCS7_18360); bifunctional aspartokinase / homoserine dehydrogenase 2: metL (BCS7_20305).
* Sulfate => Adenylyl sulfate. ATP + Sulfate <=> Diphosphate + Adenylyl sulfate (R00529, EC 2.7.7.4). Catalysed by sulfate adenylyltransferase subunit 1: cysN (BCS7_16955); sulfate adenylyltransferase subunit 2: BCS7_16960.
* Pyruvate + L-Aspartate 4-semialdehyde => (2S,4S)-4-Hydroxy-2,3,4,5-tetrahydrodipicolinate. L-Aspartate 4-semialdehyde + Pyruvate <=> (2S,4S)-4-Hydroxy-2,3,4,5-tetrahydrodipicolinate + H2O (R10147, EC 4.3.3.7). Catalysed by 4-hydroxy-tetrahydrodipicolinate synthase: BCS7_04870, BCS7_05890, BCS7_17740, BCS7_21145.
* (2S,4S)-4-Hydroxy-2,3,4,5-tetrahydrodipicolinate => 2,3,4,5-Tetrahydrodipicolinate. 2,3,4,5-Tetrahydrodipicolinate + NAD+ + H2O <=> (2S,4S)-4-Hydroxy-2,3,4,5-tetrahydrodipicolinate + NADH + H+ (R04198, EC 1.17.1.8). Catalysed by 4-hydroxy-tetrahydrodipicolinate reductase: BCS7_18265.
* (2S,4S)-4-Hydroxy-2,3,4,5-tetrahydrodipicolinate => 2,3,4,5-Tetrahydrodipicolinate. 2,3,4,5-Tetrahydrodipicolinate + NADP+ + H2O <=> (2S,4S)-4-Hydroxy-2,3,4,5-tetrahydrodipicolinate + NADPH + H+ (R04199, EC 1.17.1.8). Catalysed by 4-hydroxy-tetrahydrodipicolinate reductase: BCS7_18265.
* Tabtoxinine-beta-lactam => N1-Acetyl-tabtoxinine-beta-lactam. Acetyl-CoA + Tabtoxinine-beta-lactam <=> CoA + N1-Acetyl-tabtoxinine-beta-lactam (R10893, EC 2.3.1.-). Catalysed by acetyltransferase: BCS7_00905.

Other genes on the map:
* BCS7_19730: aspartate-semialdehyde dehydrogenase [K00133; EC 1.2.1.11]

This pathway is Monobactam biosynthesis - Pectobacterium odoriferum.
KEGG pathway pcv00261
Class: Metabolism > Biosynthesis of other secondary metabolites

Monobactams are beta-lactam antibiotics containing a monocyclic beta-lactam nucleus, which is structurally different from penicillin and cephalosporin core structures with another fused ring. This diagram shows biosynthesis of nocardicin A, a naturally occurring monobactam, via the pentapeptide formed by condensation of L-4-hydroxyphenylglycine (L-pHPG), L-arginine and L-serine. Other naturally occurring monobactams are also shown but the biosynthetic pathway is not yet fully characterized. Sulfazecin and other 3-aminomonobactamic acid derivatives are derived from serine or threonine, and tabtoxinine-beta-lactam is a phytotoxin. Aztreonam, a synthetic monobactam originally isolated as SQ 26,180 from Chromobacterium violaceum, is the first clinically used monobactam.
